CTP biosynthesis via de novo pathway in Candidatus Scalindua japonica

Class: Pyrimidine metabolism. Proteins placed by automatic annotation (unreviewed entries).

Sub-pathway: UDP from UMP (UMPK route)
Step 1 of 1: UMP kinase (EC 2.7.4.22). Genes: pyrH (SCALIN_C28_0405, A0A286U2B3)
  UMP + ATP = UDP + ADP [RHEA:24400]

Sub-pathway: CTP from UDP
Step 2 of 2: CTP synthase (glutamine hydrolyzing) (EC 6.3.4.2). Genes: pyrG (SCALIN_C13_0021, A0A286TXA5)
  UTP + L-glutamine + ATP + H2O = CTP + L-glutamate + ADP + phosphate + 2 H(+) [RHEA:26426]
  UTP + NH4(+) + ATP = CTP + ADP + phosphate + 2 H(+) [RHEA:16597]
  L-glutamine + H2O = L-glutamate + NH4(+) [RHEA:15889]
